Pathway: beta-Alanine metabolism - Aureibacter tunicatorum
KEGG pathway atk00410
Organism: Aureibacter tunicatorum (Prokaryotes > Bacteria > Bacteroidota > Aureibacter)
The steps and any description are KEGG's general ones. This genome's genes are matched to them by orthology.
Class: Metabolism > Metabolism of other amino acids

Reactions:
- beta-Alanine => Pantothenate. ATP + (R)-Pantoate + beta-Alanine <=> AMP + Diphosphate + Pantothenate (R02473, EC 6.3.2.1). Catalysed by pantoate--beta-alanine ligase: panC (AUTU_38130).
- L-Aspartate => beta-Alanine. L-Aspartate <=> beta-Alanine + CO2 (R00489, EC 4.1.1.11, 4.1.1.15). Catalysed by aspartate 1-decarboxylase: panD (AUTU_38140); glutamate decarboxylase: gadB (AUTU_45730).
